Peptidoglycan biosynthesis in Faunimonas pinastri

Class: Cell wall biogenesis. Proteins placed by automatic annotation (unreviewed entries).

Member: D-alanine--D-alanine ligase (EC 6.3.2.4). Genes: ddl (SAMN05216548_104186, A0A1H9FS43)
  2 D-alanine + ATP = D-alanyl-D-alanine + ADP + phosphate + H(+) [RHEA:11224]
Member: UDP-N-acetylmuramate dehydrogenase (EC 1.3.1.98). Genes: murB (SAMN05216548_104187, A0A1H9FQW1)
  UDP-N-acetyl-alpha-D-muramate + NADP(+) = UDP-N-acetyl-3-O-(1-carboxyvinyl)-alpha-D-glucosamine + NADPH + H(+) [RHEA:12248]
Member: glutamate racemase (EC 5.1.1.3). Genes: murI (SAMN05216548_102342, A0A1H9D435)
  L-glutamate = D-glutamate [RHEA:12813]
Member: UDP-N-acetylmuramoyl-L-alanine--D-glutamate ligase (EC 6.3.2.9). Genes: murD (SAMN05216548_104191, A0A1H9FRE9)
  UDP-N-acetyl-alpha-D-muramoyl-L-alanine + D-glutamate + ATP = UDP-N-acetyl-alpha-D-muramoyl-L-alanyl-D-glutamate + ADP + phosphate + H(+) [RHEA:16429]
Member: UDP-N-acetylglucosamine 1-carboxyvinyltransferase (EC 2.5.1.7). Genes: murA (SAMN05216548_107198, A0A1H9ITF4)
  phosphoenolpyruvate + UDP-N-acetyl-alpha-D-glucosamine = UDP-N-acetyl-3-O-(1-carboxyvinyl)-alpha-D-glucosamine + phosphate [RHEA:18681]
Member: UDP-N-acetylmuramate--L-alanine ligase (EC 6.3.2.8). Genes: murC (SAMN05216548_104188, A0A1H9FS85)
  UDP-N-acetyl-alpha-D-muramate + L-alanine + ATP = UDP-N-acetyl-alpha-D-muramoyl-L-alanine + ADP + phosphate + H(+) [RHEA:23372]
Member: UDP-N-acetylmuramoyl-L-alanyl-D-glutamate--2,6-diaminopimelate ligase (EC 6.3.2.13). Genes: murE (SAMN05216548_104194, A0A1H9FT06)
  UDP-N-acetyl-alpha-D-muramoyl-L-alanyl-D-glutamate + meso-2,6-diaminopimelate + ATP = UDP-N-acetyl-alpha-D-muramoyl-L-alanyl-gamma-D-glutamyl-meso-2,6-diaminopimelate + ADP + phosphate + H(+) [RHEA:23676]
Member: peptidoglycan glycosyltransferase (EC 2.4.99.28). Genes: SAMN05216548_102285 (A0A1H9CXW6), mtgA (SAMN05216548_106174, A0A1H9HVF6), SAMN05216548_11318 (A0A1H9M9V5), SAMN05216548_12231 (A0A1H9PUQ4)
  [GlcNAc-(1->4)-Mur2Ac(oyl-L-Ala-gamma-D-Glu-L-Lys-D-Ala-D-Ala)](n)-di-trans,octa-cis-undecaprenyl diphosphate + beta-D-GlcNAc-(1->4)-Mur2Ac(oyl-L-Ala-gamma-D-Glu-L-Lys-D-Ala-D-Ala)-di-trans,octa-cis-undecaprenyl diphosphate = [GlcNAc-(1->4)-Mur2Ac(oyl-L-Ala-gamma-D-Glu-L-Lys-D-Ala-D-Ala)](n+1)-di-trans,octa-cis-undecaprenyl diphosphate + di-trans,octa-cis-undecaprenyl diphosphate + H(+) [RHEA:23708]
Member: UDP-N-acetylmuramoyl-tripeptide--D-alanyl-D-alanine ligase (EC 6.3.2.10). Genes: murF (SAMN05216548_104193, A0A1H9FS53)
  D-alanyl-D-alanine + UDP-N-acetyl-alpha-D-muramoyl-L-alanyl-gamma-D-glutamyl-meso-2,6-diaminopimelate + ATP = UDP-N-acetyl-alpha-D-muramoyl-L-alanyl-gamma-D-glutamyl-meso-2,6-diaminopimeloyl-D-alanyl-D-alanine + ADP + phosphate + H(+) [RHEA:28374]
Member: phospho-N-acetylmuramoyl-pentapeptide-transferase (EC 2.7.8.13). Genes: mraY (SAMN05216548_104192, A0A1H9FRN1)
  UDP-N-acetyl-alpha-D-muramoyl-L-alanyl-gamma-D-glutamyl-meso-2,6-diaminopimeloyl-D-alanyl-D-alanine + di-trans,octa-cis-undecaprenyl phosphate = di-trans,octa-cis-undecaprenyl diphospho-N-acetyl-alpha-D-muramoyl-L-alanyl-D-glutamyl-meso-2,6-diaminopimeloyl-D-alanyl-D-alanine + UMP [RHEA:28386]
Member: undecaprenyldiphospho-muramoylpentapeptide beta-N-acetylglucosaminyltransferase (EC 2.4.1.227). Genes: murG (SAMN05216548_104189, A0A1H9FRM8)
  di-trans,octa-cis-undecaprenyl diphospho-N-acetyl-alpha-D-muramoyl-L-alanyl-D-glutamyl-meso-2,6-diaminopimeloyl-D-alanyl-D-alanine + UDP-N-acetyl-alpha-D-glucosamine = di-trans,octa-cis-undecaprenyl diphospho-[N-acetyl-alpha-D-glucosaminyl-(1->4)]-N-acetyl-alpha-D-muramoyl-L-alanyl-D-glutamyl-meso-2,6-diaminopimeloyl-D-alanyl-D-alanine + UDP + H(+) [RHEA:31227]
Other members. Genes: SAMN05216548_10118 (A0A1H8Z2Q3), SAMN05216548_101165 (A0A1H8ZIH6), SAMN05216548_102122 (A0A1H9CDY6), SAMN05216548_104205 (A0A1H9FUD8), SAMN05216548_10548 (A0A1H9GIB0), murJ (SAMN05216548_10569, A0A1H9GKG2), SAMN05216548_106135 (A0A1H9HRM3), SAMN05216548_11130 (A0A1H9LAD6), SAMN05216548_1155 (A0A1H9N5N7), SAMN05216548_1293 (A0A1H9QH34)
